# Pentose phosphate pathway - Ruficoccus sp. ZRK36
KEGG pathway rufi00030
Organism: Ruficoccus sp. ZRK36 (Prokaryotes > Bacteria > Verrucomicrobiota > Ruficoccus)
The steps and any description are KEGG's general ones. This genome's genes are matched to them by orthology.
Only part of this genome's gene assignments is listed here.
Class: Metabolism > Carbohydrate metabolism

[Pentose phosphate pathway, non-oxidative phase, fructose-6P => ribose-5P (module M00007, complete in this genome)]
1. D-Fructose 6-phosphate + D-Glyceraldehyde 3-phosphate <=> D-Erythrose 4-phosphate + D-Xylulose 5-phosphate (R01067, EC 2.2.1.1). Catalysed by transketolase: tkt (K0V07_02180).
2. D-Erythrose 4-phosphate + D-Fructose 6-phosphate <=> Sedoheptulose 7-phosphate + D-Glyceraldehyde 3-phosphate. Sedoheptulose 7-phosphate + D-Glyceraldehyde 3-phosphate <=> D-Erythrose 4-phosphate + D-Fructose 6-phosphate (R08575, EC 2.2.1.2). Catalysed by transaldolase: tal (K0V07_05900).
3. Sedoheptulose 7-phosphate + D-Glyceraldehyde 3-phosphate <=> D-Ribose 5-phosphate + D-Xylulose 5-phosphate (R01641, EC 2.2.1.1). Catalysed by transketolase: tkt.
4. D-Xylulose 5-phosphate <=> D-Ribulose 5-phosphate. D-Ribulose 5-phosphate <=> D-Xylulose 5-phosphate (R01529, EC 5.1.3.1). Catalysed by ribulose-phosphate 3-epimerase: rpe (K0V07_14925).
5. D-Ribulose 5-phosphate <=> D-Ribose 5-phosphate. D-Ribose 5-phosphate <=> D-Ribulose 5-phosphate (R01056, EC 5.3.1.6). Catalysed by ribose 5-phosphate isomerase B: rpiB (K0V07_09600).

[Pentose phosphate pathway (Pentose phosphate cycle) (module M00004, partly present)]
1. beta-D-Glucose 6-phosphate => D-Glucono-1,5-lactone 6-phosphate. beta-D-Glucose 6-phosphate + NADP+ <=> D-Glucono-1,5-lactone 6-phosphate + NADPH + H+ (R02736, EC 1.1.1.363, 1.1.1.49). Catalysed by glucose-6-phosphate 1-dehydrogenase: zwf (K0V07_01790). Alternatively: beta-D-Glucose 6-phosphate + NAD+ <=> D-Glucono-1,5-lactone 6-phosphate + NADH + H+ (R10907, EC 1.1.1.363). Catalysed by glucose-6-phosphate 1-dehydrogenase: zwf.
2. D-Glucono-1,5-lactone 6-phosphate => 6-Phospho-D-gluconate. Reaction R02035.
3. 6-Phospho-D-gluconate => D-Ribulose 5-phosphate. 6-Phospho-D-gluconate + NADP+ <=> D-Ribulose 5-phosphate + CO2 + NADPH + H+ (R01528, EC 1.1.1.44). Catalysed by 6-phosphogluconate dehydrogenase: gndA (K0V07_03935), gnd (K0V07_03940). Alternatively: 6-Phospho-D-gluconate + NAD+ <=> D-Ribulose 5-phosphate + CO2 + NADH + H+ (R10221, EC 1.1.1.343). Catalysed by 6-phosphogluconate dehydrogenase: gndA, gnd.
4. D-Ribulose 5-phosphate <=> D-Xylulose 5-phosphate. Reaction R01529 (rpe), as in step 4 of module M00007.
5. From the product of step 3: D-Ribulose 5-phosphate <=> D-Ribose 5-phosphate. Reaction R01056 (rpiB), as in step 5 of module M00007.
6. D-Ribose 5-phosphate + D-Xylulose 5-phosphate <=> Sedoheptulose 7-phosphate + D-Glyceraldehyde 3-phosphate. Reaction R01641 (tkt), as in step 3 of module M00007.
7. Sedoheptulose 7-phosphate + D-Glyceraldehyde 3-phosphate <=> D-Erythrose 4-phosphate + D-Fructose 6-phosphate. Reaction R08575 (tal), as in step 2 of module M00007.
8. D-Erythrose 4-phosphate + D-Xylulose 5-phosphate <=> D-Fructose 6-phosphate + D-Glyceraldehyde 3-phosphate. Reaction R01067 (tkt), as in step 1 of module M00007.
9. D-Fructose 6-phosphate <=> alpha-D-Glucose 6-phosphate. alpha-D-Glucose 6-phosphate <=> D-Fructose 6-phosphate (R13199, EC 5.3.1.9). Catalysed by glucose-6-phosphate isomerase: K0V07_06110.
10. alpha-D-Glucose 6-phosphate <=> beta-D-Glucose 6-phosphate (R02739, EC 5.3.1.9). Catalysed by glucose-6-phosphate isomerase: K0V07_06110.

[Formaldehyde assimilation, ribulose monophosphate pathway (module M00345, partly present)]
1. D-Ribulose 5-phosphate + Formaldehyde <=> D-arabino-Hex-3-ulose 6-phosphate. Reaction R05338.
2. D-arabino-Hex-3-ulose 6-phosphate <=> D-Fructose 6-phosphate. Reaction R05339.
3. D-Fructose 6-phosphate => D-Fructose 1,6-bisphosphate. ATP + D-Fructose 6-phosphate <=> ADP + D-Fructose 1,6-bisphosphate (R00756, EC 2.7.1.11). Catalysed by ATP-dependent phosphofructokinase / diphosphate-dependent phosphofructokinase: K0V07_04065, K0V07_08890.
4. D-Fructose 1,6-bisphosphate <=> D-Glyceraldehyde 3-phosphate. D-Fructose 1,6-bisphosphate <=> Glycerone phosphate + D-Glyceraldehyde 3-phosphate (R01068, EC 4.1.2.13). Catalysed by fructose-bisphosphate aldolase, class II: K0V07_08365, fbaA (K0V07_11785); fructose-bisphosphate aldolase, class I: K0V07_11780.

[Further reactions]
2-Dehydro-3-deoxy-6-phospho-D-gluconate <=> D-Glyceraldehyde 3-phosphate + Pyruvate (R05605, EC 4.1.2.14). Catalysed by 2-dehydro-3-deoxyphosphogluconate aldolase / (4S)-4-hydroxy-2-oxoglutarate aldolase: eda (K0V07_04780).
D-Fructose 6-phosphate <=> D-Fructose 1,6-bisphosphate. Diphosphate + D-Fructose 6-phosphate <=> Orthophosphate + D-Fructose 1,6-bisphosphate (R00764, EC 2.7.1.90). Catalysed by diphosphate-dependent phosphofructokinase: K0V07_06075; ATP-dependent phosphofructokinase / diphosphate-dependent phosphofructokinase: K0V07_04065, K0V07_08890.
alpha-D-Glucose 6-phosphate <=> beta-D-Fructose 6-phosphate (R02740, EC 5.3.1.9). Catalysed by glucose-6-phosphate isomerase: K0V07_06110.

[Modules complete in this genome]
Pentose phosphate pathway, non-oxidative phase, fructose-6P => ribose-5P (M00007)
